ABC transporters - Bacteriovorax stolpii
KEGG pathway bsto02010
Organism: Bacteriovorax stolpii (Prokaryotes > Bacteria > Bdellovibrionota > Bacteriovorax)
Derived from the reference map by orthology, which does not show that the pathway is active here.
Class: Environmental Information Processing > Membrane transport

The ATP-binding cassette (ABC) transporters form one of the largest known protein families, and are widespread in bacteria, archaea, and eukaryotes. They couple ATP hydrolysis to active transport of a wide variety of substrates such as ions, sugars, lipids, sterols, peptides, proteins, and drugs. The structure of a prokaryotic ABC transporter usually consists of three components; typically two integral membrane proteins each having six transmembrane segments, two peripheral proteins that bind and hydrolyze ATP, and a periplasmic (or lipoprotein) substrate-binding protein. Many of the genes for the three components form operons as in fact observed in many bacterial and archaeal genomes. On the other hand, in a typical eukaryotic ABC transporter, the membrane spanning protein and the ATP-binding protein are fused, forming a multi-domain protein with the membrane-spanning domain (MSD) and the nucleotide-binding domain (NBD).

## Interactions and regulation (reference wiring, genes placed by orthology)
Orthophosphate is linked to the complex of pstB + pstA + pstC + pstS (relation type not given).
Orthophosphoric monoester is linked to the complex of phnC/C0V70_13620 [phnC] + phnE + C0V70_13630 [phnD] (relation type not given).
Lipopolysaccharide is linked to the complex of C0V70_17680 [wzt] + C0V70_17685 [wzm] (relation type not given).
Lipo-oligosaccharide is linked to the complex of C0V70_04925 [nodI] + C0V70_04920 [nodJ] (relation type not given).
Lipoprotein is linked to the complex of C0V70_04320 [lolD]/C0V70_15160 [lolD] + C0V70_04325 [lolC_E_F]/C0V70_09640 [lolC_E_F]/C0V70_15165 [lolC_E_F] (relation type not given).
L-Arginine/L-Lysine/L-Histidine is linked to glnQ (relation type not given).
Lipopolysaccharide is linked to the complex of lptB + C0V70_18730 [lptG] + C0V70_02160 [lptF] (relation type not given).
Maltose/Maltodextrin is linked to the complex of C0V70_05225 [msmX] + C0V70_05220 [malG] + C0V70_05215 [malF] + C0V70_05195 [malE] (relation type not given).
Galactose oligosaccharide/Cyclomaltodextrin/Maltodextrin is linked to C0V70_05225 [msmX] (relation type not given).
L-Valine/L-Leucine/L-Isoleucine is linked to the complex of C0V70_09195 [livF]/C0V70_14250 [livF] + livG/C0V70_14255 [livG] + C0V70_09205 [livM] + C0V70_09210 [livH]/C0V70_14260 [livH] + C0V70_09215 [livK]/C0V70_14265 [livK] (relation type not given).
Melibiose/Raffinose/Isomaltotriose is linked to C0V70_05225 [msmX] (relation type not given).
Mannitol/D-Sorbitol is linked to C0V70_05225 [msmX] (relation type not given).
D-Methionine is linked to the complex of C0V70_14220 [metN] + C0V70_14225 [metI] + C0V70_14230 [metQ] (relation type not given).
Sucrose/Maltose/alpha,alpha-Trehalose is linked to C0V70_05225 [msmX] (relation type not given).
Dipeptide/Heme/5-Aminolevulinate is linked to the complex of C0V70_08720 [dppF] + C0V70_08725 [dppD] + C0V70_08730 [dppC] + C0V70_08735 [dppB] + C0V70_04605 [dppA]/C0V70_08740 [dppA] (relation type not given).
Cellobiose is linked to C0V70_05225 [msmX] (relation type not given).
alpha-1,5-L-Arabinobiose/alpha-1,5-L-Arabinotriose/alpha-1,5-L-Arabinotetraose is linked to C0V70_05225 [msmX] (relation type not given).
Chitobiose is linked to C0V70_05225 [msmX] (relation type not given).
Phospholipid is linked to the complex of C0V70_02395 [mlaF]/C0V70_14720 [mlaF] + C0V70_02400 [mlaE]/C0V70_14725 [mlaE] + C0V70_13320 [mlaC] + C0V70_02390 [mlaD]/C0V70_14715 [mlaD] (relation type not given).
D-Glucose/D-Mannose is linked to C0V70_05225 [msmX] (relation type not given).
Adenosine/Inosine/Uridine is linked to the complex of C0V70_14090 [bmpA] + C0V70_14105 [nupC] + C0V70_14095 [nupA] + C0V70_14100 [nupB] (relation type not given).
Zinc cation is linked to the complex of C0V70_11050 [znuC] + C0V70_11055 [znuB] + C0V70_11045 [znuA] (relation type not given).
Biotin is linked to C0V70_02970 [bioY] (relation type not given).
Biotin is linked to C0V70_02970 [bioY] (relation type not given).

## Genes
C0V70_05195: maltose/maltodextrin ABC transporter substrate-binding protein MalE [K10108]
C0V70_05215: hypothetical protein [K10109]
C0V70_05220: maltose ABC transporter permease MalG [K10110]
C0V70_05225: sugar ABC transporter ATP-binding protein [K10112; EC 7.5.2.-]
C0V70_13320: hypothetical protein [K07323]
C0V70_02390: hypothetical protein [K02067]
C0V70_14715: hypothetical protein [K02067]
C0V70_02400: ABC transporter permease [K02066]
C0V70_14725: ABC transporter permease [K02066]
C0V70_02395: ABC transporter ATP-binding protein [K02065]
C0V70_14720: ABC transporter ATP-binding protein [K02065]
C0V70_14090: BMP family ABC transporter substrate-binding protein [K07335]
C0V70_14100: ABC transporter permease [K23535]
C0V70_14105: sugar ABC transporter permease [K23536]
C0V70_14095: heme ABC transporter ATP-binding protein [K23537]
pstS (C0V70_00270): phosphate ABC transporter substrate-binding protein PstS [K02040]
pstC (C0V70_12905): phosphate ABC transporter permease subunit PstC [K02037]
pstA (C0V70_12910): phosphate ABC transporter, permease protein PstA [K02038]
pstB (C0V70_12915): phosphate ABC transporter ATP-binding protein [K02036; EC 7.3.2.1]
C0V70_13630: phosphate/phosphite/phosphonate ABC transporter substrate-binding protein [K02044]
phnE (C0V70_08755): phosphonate ABC transporter, permease protein PhnE [K02042]
phnE (C0V70_13625): phosphonate ABC transporter, permease protein PhnE [K02042]
phnC (C0V70_08760): phosphonate ABC transporter ATP-binding protein [K02041; EC 7.3.2.2]
C0V70_13620: phosphonate ABC transporter ATP-binding protein [K02041; EC 7.3.2.2]
glnQ (C0V70_11540): glutamine ABC transporter ATP-binding protein [K23060; EC 7.4.2.1]
C0V70_09215: ethanolamine utilization protein EutJ [K01999]
C0V70_14265: amino acid ABC transporter substrate-binding protein [K01999]
C0V70_09210: branched-chain amino acid ABC transporter permease [K01997]
C0V70_14260: branched-chain amino acid ABC transporter permease [K01997]
C0V70_09205: branched-chain amino acid ABC transporter permease [K01998]
C0V70_14255: ABC transporter [K01995]
livG (C0V70_09200): high-affinity branched-chain amino acid ABC transporter ATP-binding protein LivG [K01995]
C0V70_09195: ABC transporter ATP-binding protein [K01996]
C0V70_14250: ABC transporter ATP-binding protein [K01996]
C0V70_14230: hypothetical protein [K02073]
C0V70_14225: methionine ABC transporter ATP-binding protein [K02072]
C0V70_14220: ABC transporter [K02071]
C0V70_04605: ABC transporter substrate-binding protein [K12368]
C0V70_08740: ABC transporter substrate-binding protein [K12368]
C0V70_08735: dipeptide ABC transporter permease DppB [K12369]
C0V70_08730: diguanylate cyclase [K12370]
C0V70_08725: peptide ABC transporter ATP-binding protein [K12371]
C0V70_08720: oligopeptide ABC transporter ATP-binding protein OppF [K12372]
C0V70_01470: peptide ABC transporter substrate-binding protein [K13893]
C0V70_01475: peptide ABC transporter permease [K13894]
C0V70_01480: peptide ABC transporter permease [K13895]
C0V70_11045: hypothetical protein [K09815]
C0V70_11055: hypothetical protein [K09816]
C0V70_11050: metal ABC transporter ATP-binding protein [K09817; EC 7.2.2.20]
C0V70_02970: biotin transporter BioY [K03523]
C0V70_17685: hypothetical protein [K09690]
C0V70_17680: hypothetical protein [K09691; EC 7.5.2.14]
C0V70_04920: ABC transporter permease [K09694]
C0V70_04925: ABC transporter ATP-binding protein [K09695]
C0V70_04325: permease [K09808]
C0V70_09640: hypothetical protein [K09808]
C0V70_15165: hypothetical protein [K09808]
C0V70_04320: ATP-binding protein [K09810; EC 7.6.2.-]
C0V70_15160: hypothetical protein [K09810; EC 7.6.2.-]
C0V70_02160: hypothetical protein [K07091]
C0V70_18730: hypothetical protein [K11720]
lptB (C0V70_03550): LPS export ABC transporter ATP-binding protein [K06861; EC 7.5.2.5]
C0V70_02280: hypothetical protein [K11085; EC 7.5.2.6]
C0V70_07090: hypothetical protein [K18889]
C0V70_08930: hypothetical protein [K18889]
C0V70_07095: hypothetical protein [K18890]
C0V70_08935: hypothetical protein [K18890]
C0V70_06635: MacB family efflux pump subunit [K05685; EC 7.6.2.-]
